Toll Like Receptor 3 (TLR3) Cascade

Organism: Xenopus tropicalis
Source: Reactome R-XTR-168164; GO: toll-like receptor 3 signaling pathway (GO:0034138)

Inferred computationally, by protein orthology, from the curated human pathway; names of forms and residue numbers follow that pathway's proteins.

Evidence (PubMed): 15733829, 15031527, 18202435, 19627256

Parent pathway: Toll-like Receptor Cascades
Contains the pathways:
- MAP kinase activation
- TICAM1-dependent activation of IRF3/IRF7
- TAK1-dependent IKK and NF-kappa-B activation

Participating genes (sub-pathways included) (39): chuk, creb1, dusp4, dusp6, dusp7, fos, ikbkb, ikbkg, irf7, jun, lrrc14, map2k4, map2k6, map3k7, map3k8, mapk1, mapk10, mapk8, n4bp1, nfkb1, nlrc5, nlrx1, nod1, ripk2, rps27a, rps6ka1, rps6ka2, rps6ka3, tab1, tab2, tab3, tnip2, traf2, traf6, uba52, ubc, usp14, usp18, vrk3